Organism: Poecile atricapillus. Proteins placed by automatic annotation (unreviewed entries).

Sub-pathway: phosphatidylglycerol from CDP-diacylglycerol
Step 1 of 2: CDP-diacylglycerol--glycerol-3-phosphate 1-phosphatidyltransferase (EC 2.7.8.5). Genes: Pgs1 (POEATR_R01245, A0A7K7R1M4)
  a CDP-1,2-diacyl-sn-glycerol + sn-glycerol 3-phosphate = a 1,2-diacyl-sn-glycero-3-phospho-(1'-sn-glycero-3'-phosphate) + CMP + H(+) [RHEA:12593]

Pathway: phosphatidylglycerol biosynthesis (phospholipid metabolism) in Poecile atricapillus.
